1,4-dihydroxy-2-naphthoate biosynthesis in Pasteurella felis

Class: Quinol/quinone metabolism. Proteins placed by automatic annotation (unreviewed entries).

Sub-pathway: 1,4-dihydroxy-2-naphthoate from chorismate
Step 1 of 7: isochorismate synthase (EC 5.4.4.2). Genes: menF (B0188_00215, A0A1T0BBD9)
  chorismate = isochorismate [RHEA:18985]
Step 2 of 7: 2-succinyl-5-enolpyruvyl-6-hydroxy-3-cyclohexene-1-carboxylic-acid synthase (EC 2.2.1.9). Genes: menD (B0188_00220, A0A1T0BCP1)
  isochorismate + 2-oxoglutarate + H(+) = 5-enolpyruvoyl-6-hydroxy-2-succinyl-cyclohex-3-ene-1-carboxylate + CO2 [RHEA:25593]
Step 3 of 7: 2-succinyl-6-hydroxy-2,4-cyclohexadiene-1-carboxylate synthase (EC 4.2.99.20). Genes: menH (B0188_00230, A0A1T0BBS1)
  5-enolpyruvoyl-6-hydroxy-2-succinyl-cyclohex-3-ene-1-carboxylate = (1R,6R)-6-hydroxy-2-succinyl-cyclohexa-2,4-diene-1-carboxylate + pyruvate [RHEA:25597]
Step 4 of 7: o-succinylbenzoate synthase (EC 4.2.1.113). Genes: menC (B0188_02615, A0A1T0B7E1)
  (1R,6R)-6-hydroxy-2-succinyl-cyclohexa-2,4-diene-1-carboxylate = 2-succinylbenzoate + H2O [RHEA:10196]
Step 6 of 7: 1,4-dihydroxy-2-naphthoyl-CoA synthase (EC 4.1.3.36). Genes: menB (B0188_00955, A0A1T0BAR0)
  2-succinylbenzoyl-CoA + H(+) = 1,4-dihydroxy-2-naphthoyl-CoA + H2O [RHEA:26562]
